# Peroxisome - Acidovorax facilis
KEGG pathway afac04146
Organism: Acidovorax facilis (Prokaryotes > Bacteria > Betaproteobacteria > Acidovorax)
Genes are placed on KEGG's reference pathway by orthology. The organism may not use every step.
Only part of this genome's gene assignments is listed here.
Class: Cellular Processes > Transport and catabolism

[Genes]
- ACN9MJ_21085: AMP-binding protein [K01897; EC 6.2.1.3]
- ACN9MJ_18935: catalase [K03781; EC 1.11.1.6]
- ACN9MJ_12685: superoxide dismutase family protein [K04565; EC 1.15.1.1]
